Organism: Trochodendron aralioides
Source: MapMan bin assignment (PLAZA 5.0)

Genes assigned to this bin (2):
- TAR626G1337
- TAR627G1013

MapMan bin: Carbohydrate metabolism > trehalose metabolism > trehalose-6-phosphate synthase
Identifier: 3.3.1
Parent bin: Carbohydrate metabolism > trehalose metabolism
